L-tryptophan biosynthesis in Blastococcus aggregatus

Class: Amino-acid biosynthesis. Proteins placed by automatic annotation (unreviewed entries).

Sub-pathway: L-tryptophan from chorismate
Step 1 of 5: anthranilate synthase (EC 4.1.3.27). Genes: trpE (SAMN05660748_3408, A0A285V9B2)
  chorismate + L-glutamine = anthranilate + pyruvate + L-glutamate + H(+) [RHEA:21732]
Step 2 of 5: anthranilate phosphoribosyltransferase (EC 2.4.2.18). Genes: trpD (SAMN05660748_3533, A0A285V9J8)
  N-(5-phospho-beta-D-ribosyl)anthranilate + diphosphate = 5-phospho-alpha-D-ribose 1-diphosphate + anthranilate [RHEA:11768]
Step 4 of 5: indole-3-glycerol-phosphate synthase (EC 4.1.1.48). Genes: trpC (SAMN05660748_3406, A0A285VAN8)
  1-(2-carboxyphenylamino)-1-deoxy-D-ribulose 5-phosphate + H(+) = (1S,2R)-1-C-(indol-3-yl)glycerol 3-phosphate + CO2 + H2O [RHEA:23476]
Step 5 of 5: tryptophan synthase (EC 4.2.1.20). Genes: trpB (SAMN05660748_3405, A0A285V9L7), trpA (SAMN05660748_3404, A0A285VC56)
  (1S,2R)-1-C-(indol-3-yl)glycerol 3-phosphate + L-serine = D-glyceraldehyde 3-phosphate + L-tryptophan + H2O [RHEA:10532]
